Organism: Sphingobium indicum UT26S. Proteins placed by automatic annotation (unreviewed entries).

Sub-pathway: L-isoleucine from 2-oxobutanoate
Step 1 of 4: acetolactate synthase (EC 2.2.1.6). Genes: ilvH (SJA_C1-14620, D4Z114), ilvB (SJA_C1-14640, D4Z116)
  2 pyruvate + H(+) = (2S)-2-acetolactate + CO2 [RHEA:25249]
Step 2 of 4: ketol-acid reductoisomerase (NADP(+)) (EC 1.1.1.86); ketol-acid reductoisomerase [NAD(P)(+)] (EC 1.1.1.383). Genes: ilvC (SJA_C1-14610, D4Z113)
  (2R)-2,3-dihydroxy-3-methylbutanoate + NADP(+) = (2S)-2-acetolactate + NADPH + H(+) [RHEA:22068]
  (2R,3R)-2,3-dihydroxy-3-methylpentanoate + NADP(+) = (S)-2-ethyl-2-hydroxy-3-oxobutanoate + NADPH + H(+) [RHEA:13493]
Step 3 of 4: dihydroxy-acid dehydratase (EC 4.2.1.9). Genes: ilvD (SJA_C2-02660, D4Z810)
  (2R,3R)-2,3-dihydroxy-3-methylpentanoate = (S)-3-methyl-2-oxopentanoate + H2O [RHEA:27694]
  (2R)-2,3-dihydroxy-3-methylbutanoate = 3-methyl-2-oxobutanoate + H2O [RHEA:24809]
Step 4 of 4: branched-chain-amino-acid transaminase (EC 2.6.1.42). Genes: ilvE (SJA_C1-33870, D4Z6I9)
  L-valine + 2-oxoglutarate = 3-methyl-2-oxobutanoate + L-glutamate [RHEA:24813]
  L-leucine + 2-oxoglutarate = 4-methyl-2-oxopentanoate + L-glutamate [RHEA:18321]
  L-isoleucine + 2-oxoglutarate = (S)-3-methyl-2-oxopentanoate + L-glutamate [RHEA:24801]

Pathway: L-isoleucine biosynthesis (amino-acid biosynthesis) in Sphingobium indicum UT26S.
